# Predicted complex HPF1-KCNJ6
Organism: Homo sapiens
Complex Portal accession: CPX-20788

Components:
Putative histone PARylation factor 1-like, UniProt A8MVJ9
KCNJ6 (G protein-activated inward rectifier potassium channel 2, UniProt P48051)
HPF1 (Histone PARylation factor 1, UniProt Q9NWY4)

hu.MAP: huMAP3_12075.1
Evidence: machine learning method evidence used in automatic assertion (ECO:0008004)